Pathway: Butanoate metabolism - Glaesserella sp. 15-184
KEGG pathway gle00650
Organism: Glaesserella sp. 15-184 (Prokaryotes > Bacteria > other Gammaproteobacteria > Glaesserella)
The steps and any description are KEGG's general ones. This genome's genes are matched to them by orthology.
Only part of this genome's gene assignments is listed here.
Class: Metabolism > Carbohydrate metabolism

## Reactions
Succinate semialdehyde => Succinate. Succinate semialdehyde + NAD+ + H2O <=> Succinate + NADH + H+ (R00713, EC 1.2.1.16). Catalysed by succinate-semialdehyde dehydrogenase / glutarate-semialdehyde dehydrogenase: gabD (CJD39_08795).
Succinate semialdehyde => Succinate. Succinate semialdehyde + NADP+ + H2O <=> Succinate + NADPH + H+ (R00714, EC 1.2.1.16, 1.2.1.79). Catalysed by succinate-semialdehyde dehydrogenase / glutarate-semialdehyde dehydrogenase: gabD.
Succinate <=> Fumarate. Quinone + Succinate <=> Hydroquinone + Fumarate (R02164, EC 1.3.5.1). Catalysed by succinate dehydrogenase flavoprotein subunit: CJD39_07785; succinate dehydrogenase iron-sulfur subunit: CJD39_07780; succinate dehydrogenase subunit C: CJD39_07775; succinate dehydrogenase subunit D: CJD39_07770.
Pyruvate => Acetyl-CoA. Acetyl-CoA + Formate <=> CoA + Pyruvate (R00212, EC 2.3.1.54). Catalysed by formate C-acetyltransferase: pflB (CJD39_07180).
Pyruvate => (S)-2-Acetolactate. (S)-2-Acetolactate + CO2 <=> 2 Pyruvate (R00226, EC 2.2.1.6). Catalysed by acetolactate synthase I/II/III large subunit: CJD39_00200, CJD39_03270; acetolactate synthase I/III small subunit: CJD39_03265; acetolactate synthase II small subunit: CJD39_00205.
Butanal => Butanoyl-CoA. Butanal + CoA + NAD+ <=> Butanoyl-CoA + NADH + H+ (R01172, EC 1.2.1.10). Catalysed by acetaldehyde dehydrogenase / alcohol dehydrogenase: CJD39_10380.
Crotonoyl-CoA <=> (S)-3-Hydroxybutanoyl-CoA. (S)-3-Hydroxybutanoyl-CoA <=> Crotonoyl-CoA + H2O (R03026, EC 4.2.1.17). Catalysed by 3-hydroxyacyl-CoA dehydrogenase / enoyl-CoA hydratase / 3-hydroxybutyryl-CoA epimerase: CJD39_04680.
(S)-3-Hydroxybutanoyl-CoA <=> Acetoacetyl-CoA. (S)-3-Hydroxybutanoyl-CoA + NAD+ <=> Acetoacetyl-CoA + NADH + H+ (R01975, EC 1.1.1.35). Catalysed by 3-hydroxyacyl-CoA dehydrogenase / enoyl-CoA hydratase / 3-hydroxybutyryl-CoA epimerase: CJD39_04680.
(S)-3-Hydroxybutanoyl-CoA <=> (R)-3-Hydroxybutanoyl-CoA (R03276, EC 5.1.2.3). Catalysed by 3-hydroxyacyl-CoA dehydrogenase / enoyl-CoA hydratase / 3-hydroxybutyryl-CoA epimerase: CJD39_04680.
